Organism: Candidatus Nanohaloarchaeota archaeon SVXNc, genome GCA_029207735.1 (Other_Archaea); 1 of 9 orthologous groups of one pathway present.

- NadR, Nicotinamide mononucleotide adenylyltransferase (COG1056; EC 2.7.7.1): SVXNc_0143 (WEL19175.1, 177 aa)
Not found in this genome: NadB (COG0029), NadA (COG0379), NadC (COG0157), PncB (COG1488), NadD (COG1057), NadE (COG0171), PncC (COG1546), NadR3 (COG3172)

Pathway or system: NAD biosynthesis.
